Threonine biosynthesis from homoserine

Organism: Humulus lupulus var. lupulus
Source: Plant Reactome R-HLP-1119262; GO: L-threonine biosynthetic process (GO:0009088)

Inferred computationally, by protein orthology, from the curated rice pathway; names of forms and residue numbers follow that pathway's proteins.

Parent pathway: Amino acid biosynthesis

Steps in order:

Step 1: homoserine kinase
Inputs: homoserine + ATP
Outputs: O-phospho-L-homoserine + ADP
Location: plastid stroma
Enzyme or catalyst: HUMLU_pri_000291F.g40.t1 [cytosol], homoserine kinase activity (EC 2.7.1.39)
Where:
  homoserine = L-homoserine
Follows, from another pathway: homoserine dehydrogenase (in Homoserine biosynthesis)
Leads to: step 2

Step 2: threonine synthase
Inputs: O-phospho-L-homoserine + H2O
Outputs: Pi + L-Thr
Location: cytosol
Enzyme or catalyst: HUMLU_pri_002685F.g23.t1, threonine synthase activity (EC 4.2.3.1)
Where:
  L-Thr = L-threonine zwitterion

Members (2): HUMLU_pri_000291F.g40.t1, HUMLU_pri_002685F.g23.t1